Cyanoamino acid metabolism in unclassified Clostridium (metagenomic species pangenome msp_0515)
Subsystem of Gut microbiome atlas model msp_0515, a genome-scale metabolic model of unclassified Clostridium (metagenomic species pangenome msp_0515). It holds 5 reactions.
The model file names no subsystems; reactions are grouped by the subsystem or pathway that their identifiers have in BiGG, VMH, KEGG or MetaCyc, so a group may be only a fragment of its pathway.

reaction | equation | compartment | EC | gene rule | PMID
rxn01377: gamma-Amino-gamma-cyanobutanoate aminohydrolase | NH3 + L-Glutamate -> 2 H2O + H+ + 4-Amino-4-cyanobutanoic acid | cytosol | 3.5.5.1 | - | -
rxn02139: amygdalin beta-glucosidase | H2O + (R)-Amygdalin -> D-Glucose + (R)-Prunasin | cytosol | 3.2.1.117 | - | -
rxn01860: (R)-Prunasin beta-D-glucohydrolase | H2O + (R)-Prunasin -> D-Glucose + Mandelonitrile | cytosol | 3.2.1.118 | - | -
rxn02525: alpha-Aminopropiononitrile aminohydrolase | NH3 + Alanine -> 2 H2O + H+ + alpha-Aminopropiononitrile | cytosol | 3.5.5.1 | - | -
rxn09519: nitrilase | NH3 + L-Alanine -> 2 H2O + H+ + alpha-Aminopropiononitrile | cytosol | 3.5.5.1 | - | -